L-tyrosine biosynthesis in Falsibacillus pallidus

Class: Amino-acid biosynthesis. Proteins placed by automatic annotation (unreviewed entries).

Sub-pathway: (4-hydroxyphenyl)pyruvate from prephenate (NAD(+) route)
Step 1 of 1: prephenate dehydrogenase (EC 1.3.1.12). Genes: DFR59_10447 (A0A370GH60)
  prephenate + NAD(+) = 3-(4-hydroxyphenyl)pyruvate + CO2 + NADH [RHEA:13869]
